D-glycero-D-manno-heptose 7-phosphate biosynthesis in Corallincola holothuriorum

Class: Carbohydrate biosynthesis. Proteins placed by automatic annotation (unreviewed entries).

Sub-pathway: D-glycero-alpha-D-manno-heptose 7-phosphate and D-glycero-beta-D-manno-heptose 7-phosphate from sedoheptulose 7-phosphate
Step 1 of 1: D-sedoheptulose-7-phosphate isomerase (EC 5.3.1.28). Genes: gmhA (DU002_09585, A0A368NH25)
  2 D-sedoheptulose 7-phosphate = D-glycero-alpha-D-manno-heptose 7-phosphate + D-glycero-beta-D-manno-heptose 7-phosphate [RHEA:27489]
